# Solute transport > carrier-mediated transport > APC superfamily > APC family

Organism: Carpinus fangiana
Source: MapMan bin assignment (PLAZA 5.0)

Solute transport > carrier-mediated transport > APC superfamily > APC family > amino acid transporter (LAT) (6):
- Cfa009599
- Cfa021020
- Cfa005287
- Cfa012606
- Cfa004648
- Cfa009600

Solute transport > carrier-mediated transport > APC superfamily > APC family > cationic amino acid transporter (CAT) (12):
Cfa017710, Cfa019459, Cfa001137, Cfa000836, Cfa017711, Cfa012330, Cfa011086, Cfa010563, Cfa000844, Cfa001138, Cfa012328, Cfa000846

Solute transport > carrier-mediated transport > APC superfamily > APC family > gamma-aminobutyric acid transporter (GABP) (6):
- Cfa002197
- Cfa018123
- Cfa018124
- Cfa024263
- Cfa024825
- Cfa025730

Identifier: 24.2.3.5
Parent bin: Solute transport > carrier-mediated transport > APC superfamily
Child terms with annotated genes: Solute transport > carrier-mediated transport > APC superfamily > APC family > amino acid transporter (LAT) (6); Solute transport > carrier-mediated transport > APC superfamily > APC family > cationic amino acid transporter (CAT) (12); Solute transport > carrier-mediated transport > APC superfamily > APC family > gamma-aminobutyric acid transporter (GABP) (6)
